# Cornified envelope formation - Liolophura japonica (common chiton)
KEGG pathway ljp04382
Organism: Liolophura japonica (common chiton) (Eukaryotes > Animals > other Protostomes > Mollusks)
Derived from the reference map by orthology, which does not show that the pathway is active here.
Only part of this genome's gene assignments is listed here.
Class: Organismal Systems > Development and regeneration

[Genes]
* 135472766: glucosylceramidase [K01201; EC 3.2.1.45]
* 135467183: furin-1-like [K01349; EC 3.4.21.75]
* 135472594: furin-1-like [K01349; EC 3.4.21.75]
* 135470453: histidine ammonia-lyase [K01745; EC 4.3.1.3]
* 135463597: serine/threonine-protein phosphatase 2A regulatory subunit A [K03456]
* 135466436: serine/threonine-protein phosphatase 2A regulatory subunit B [K04354]
* 135461975: serine/threonine-protein phosphatase 2A catalytic subunit beta isoform [K04382; EC 3.1.3.16]
* 135465663: 3-dehydrosphinganine reductase [K04708; EC 1.1.1.102]
* 135463543: uncharacterized protein LOC135463543 [K06087]
* 135479143: LOW QUALITY PROTEIN: collagen alpha-2(IV) chain-like [K06237]
* 135479752: collagen alpha-5(IV) chain-like [K06237]
* 135470900: laminin, alpha 3/5 [K06240]
* 135480677: solute carrier family 27 (fatty acid transporter), member 1/4 [K08745; EC 6.2.1.-]
* 135471140: very long chain fatty acid elongase 4-like [K10249; EC 2.3.1.199]
* 135472367: non-lysosomal glucosylceramidase [K17108; EC 3.2.1.45]
* 135475323: kazrin [K28344]
